Organism: Triticum aestivum
Source: MapMan bin assignment (PLAZA 5.0)

Genes assigned to this bin (12):
LOC123106048, LOC123181598, LOC123098169, LOC123093865, LOC123051635, LOC123099089, LOC123127641, LOC123054197, LOC123046344, LOC123092890, LOC123190088, LOC123085100

MapMan bin: Amino acid metabolism > biosynthesis > pyruvate family > pyruvate-derived amino acids > valine/leucine/isoleucine aminotransferase
Identifier: 4.1.3.2.4
Parent bin: Amino acid metabolism > biosynthesis > pyruvate family > pyruvate-derived amino acids
